Integrated stress response (ISR) signaling pathway - Neochlamydia sp. S13
KEGG pathway ney04156
Organism: Neochlamydia sp. S13 (Prokaryotes > Bacteria > Chlamydiota > Neochlamydia)
Projected from a reference pathway through KEGG orthologs, so not all of it need apply to this organism.
Class: Cellular Processes > Cell growth and death

Genes:
* NCS13_1_1541: chaperone protein htpG [K04079]
* NCS13_1_t018: tRNA-Met [K14230]
* NCS13_1_t019: tRNA-Met [K14230]
* NCS13_1_t021: tRNA-Met [K14230]
* NCS13_1_1171: molecular chaperone DnaK [K04043]
* NCS13_1_0751: molecular chaperone GroEL [K04077; EC 5.6.1.7]
* NCS13_1_1957: heat shock protein 60 [K04077; EC 5.6.1.7]
* NCS13_2_0051: heat shock protein 60 [K04077; EC 5.6.1.7]
